(R)-mevalonate degradation in Sunxiuqinia elliptica

Class: Metabolic intermediate metabolism. Proteins placed by automatic annotation (unreviewed entries).

Sub-pathway: (S)-3-hydroxy-3-methylglutaryl-CoA from (R)-mevalonate
Step 1 of 1: hydroxymethylglutaryl-CoA reductase (EC 1.1.1.88). Genes: SAMN05216283_102290 (A0A1I2F0L1)
  (R)-mevalonate + 2 NAD(+) + CoA = (3S)-3-hydroxy-3-methylglutaryl-CoA + 2 NADH + 2 H(+) [RHEA:14833]
